Organism: Manihot esculenta
Source: MapMan bin assignment (MapMan store resource 540)

Genes assigned to this bin (3):
- LOC110630967 (60S ribosomal protein L17-2)
- LOC110630349 (60S ribosomal protein L17-2)
- LOC110628880 (60S ribosomal protein L17-2)

MapMan bin: Protein biosynthesis > ribosome biogenesis > large ribosomal subunit (LSU) > LSU proteome > component uL22
Identifier: 17.1.2.1.23
Parent bin: Protein biosynthesis > ribosome biogenesis > large ribosomal subunit (LSU) > LSU proteome
